L-valine biosynthesis in Microbispora rosea

Class: Amino-acid biosynthesis. Proteins placed by automatic annotation (unreviewed entries).

Sub-pathway: L-valine from pyruvate
Step 1 of 4: acetolactate synthase (EC 2.2.1.6). Genes: SAMN05421833_114109 (A0A1N7DEY2), SAMN05421833_114108 (A0A1N7DF19)
  2 pyruvate + H(+) = (2S)-2-acetolactate + CO2 [RHEA:25249]
Step 2 of 4: ketol-acid reductoisomerase (NADP(+)) (EC 1.1.1.86); ketol-acid reductoisomerase [NAD(P)(+)] (EC 1.1.1.383). Genes: ilvC (SAMN05421833_114110, A0A1N7DF49)
  (2R)-2,3-dihydroxy-3-methylbutanoate + NADP(+) = (2S)-2-acetolactate + NADPH + H(+) [RHEA:22068]
  (2R,3R)-2,3-dihydroxy-3-methylpentanoate + NADP(+) = (S)-2-ethyl-2-hydroxy-3-oxobutanoate + NADPH + H(+) [RHEA:13493]
Step 3 of 4: dihydroxy-acid dehydratase (EC 4.2.1.9). Genes: ilvD (SAMN05421833_10944, A0A1N7AYD6)
  (2R)-2,3-dihydroxy-3-methylbutanoate = 3-methyl-2-oxobutanoate + H2O [RHEA:24809]
  (2R,3R)-2,3-dihydroxy-3-methylpentanoate = (S)-3-methyl-2-oxopentanoate + H2O [RHEA:27694]
Step 4 of 4: branched-chain-amino-acid transaminase (EC 2.6.1.42). Genes: SAMN05421833_114118 (A0A1N7DF99)
  L-isoleucine + 2-oxoglutarate = (S)-3-methyl-2-oxopentanoate + L-glutamate [RHEA:24801]
  L-valine + 2-oxoglutarate = 3-methyl-2-oxobutanoate + L-glutamate [RHEA:24813]
  L-leucine + 2-oxoglutarate = 4-methyl-2-oxopentanoate + L-glutamate [RHEA:18321]
